Ectoine biosynthesis in Actinomadura citrea

Class: Amine and polyamine biosynthesis. Proteins placed by automatic annotation (unreviewed entries).

Sub-pathway: L-ectoine from L-aspartate 4-semialdehyde
Step 1 of 3: diaminobutyrate--2-oxoglutarate transaminase (EC 2.6.1.76). Genes: BJ999_003122 (A0A7Y9GAD9)
  L-2,4-diaminobutanoate + 2-oxoglutarate = L-aspartate 4-semialdehyde + L-glutamate [RHEA:11160]
Step 2 of 3: diaminobutyrate acetyltransferase (EC 2.3.1.178). Genes: ectA (BJ999_003123, A0A7Y9GAC2)
  L-2,4-diaminobutanoate + acetyl-CoA = (2S)-4-acetamido-2-aminobutanoate + CoA + H(+) [RHEA:16901]
Step 3 of 3: ectoine synthase (EC 4.2.1.108). Genes: ectC (BJ999_003121, A0A7Y9GA84)
  (2S)-4-acetamido-2-aminobutanoate = L-ectoine + H2O [RHEA:17281]
